# Chloroalkane and chloroalkene degradation - Priestia filamentosa
KEGG pathway beo00625
Organism: Priestia filamentosa (Prokaryotes > Bacteria > Bacilli > Priestia)
Derived from the reference map by orthology, which does not show that the pathway is active here.
Class: Metabolism > Xenobiotics biodegradation and metabolism

## Reactions
  Formaldehyde => Formate. Formaldehyde + NAD+ + H2O <=> Formate + NADH + H+ (R00604, EC 1.2.1.46). Catalysed by glutathione-independent formaldehyde dehydrogenase: BEH_25885.
  Chloroacetaldehyde => Chloroacetic acid. Chloroacetaldehyde + NAD+ + H2O <=> Chloroacetic acid + NADH + H+ (R05286, EC 1.2.1.3). Catalysed by aldehyde dehydrogenase (NAD+): BEH_02420, BEH_03240, BEH_09470, BEH_11190, BEH_12000, BEH_13370, BEH_14660.
  Chloroacetic acid => Glycolate. Chloroacetic acid + H2O <=> Glycolate + Hydrochloric acid (R05287, EC 3.8.1.2). Catalysed by 2-haloacid dehalogenase: BEH_01175, BEH_24680, BEH_25990.
  trans-3-Chloro-2-propene-1-ol => trans-3-Chloroallyl aldehyde. trans-3-Chloro-2-propene-1-ol + NAD+ <=> trans-3-Chloroallyl aldehyde + NADH + H+ (R05233, EC 1.1.1.1). Catalysed by S-(hydroxymethyl)glutathione dehydrogenase / alcohol dehydrogenase: BEH_05980, BEH_25310.
  trans-3-Chloroallyl aldehyde => trans-3-Chloroacrylic acid. trans-3-Chloroallyl aldehyde + H2O <=> trans-3-Chloroacrylic acid + 2 H+ (R05237, EC 1.2.1.3). Catalysed by aldehyde dehydrogenase (NAD+): BEH_02420, BEH_03240, BEH_09470, BEH_11190, BEH_12000, BEH_13370, BEH_14660.
  cis-3-Chloro-2-propene-1-ol => cis-3-Chloroallyl aldehyde. cis-3-Chloro-2-propene-1-ol + NAD+ <=> cis-3-Chloroallyl aldehyde + NADH + H+ (R05234, EC 1.1.1.1). Catalysed by S-(hydroxymethyl)glutathione dehydrogenase / alcohol dehydrogenase: BEH_05980, BEH_25310.
  cis-3-Chloroallyl aldehyde => cis-3-Chloroacrylic acid. cis-3-Chloroallyl aldehyde + H2O <=> cis-3-Chloroacrylic acid + 2 H+ (R05238, EC 1.2.1.3). Catalysed by aldehyde dehydrogenase (NAD+): BEH_02420, BEH_03240, BEH_09470, BEH_11190, BEH_12000, BEH_13370, BEH_14660.
